Riboflavin biosynthesis in Bradyrhizobium forestalis

Class: Cofactor biosynthesis. Proteins placed by automatic annotation (unreviewed entries).

Sub-pathway: 2-hydroxy-3-oxobutyl phosphate from D-ribulose 5-phosphate
Step 1 of 1: 3,4-dihydroxy-2-butanone-4-phosphate synthase (EC 4.1.99.12). Genes: ribB (CVM73_22405, A0A2M8R5M5)
  D-ribulose 5-phosphate = (2S)-2-hydroxy-3-oxobutyl phosphate + formate + H(+) [RHEA:18457]

Sub-pathway: 5-amino-6-(D-ribitylamino)uracil from GTP
Step 2 of 4: diaminohydroxyphosphoribosylaminopyrimidine deaminase (EC 3.5.4.26); 5-amino-6-(5-phosphoribosylamino)uracil reductase (EC 1.1.1.193). Genes: ribD (CVM73_14515, A0A2M8R9G2)
  2,5-diamino-6-hydroxy-4-(5-phosphoribosylamino)-pyrimidine + H2O + H(+) = 5-amino-6-(5-phospho-D-ribosylamino)uracil + NH4(+) [RHEA:21868]
  5-amino-6-(5-phospho-D-ribitylamino)uracil + NADP(+) = 5-amino-6-(5-phospho-D-ribosylamino)uracil + NADPH + H(+) [RHEA:17845]

Sub-pathway: riboflavin from 2-hydroxy-3-oxobutyl phosphate and 5-amino-6-(D-ribitylamino)uracil
Step 1 of 2: 6,7-dimethyl-8-ribityllumazine synthase (EC 2.5.1.78). Genes: ribH (CVM73_33355, A0A2M8QZG9), ribH (CVM73_14525, A0A2M8R9G4)
  (2S)-2-hydroxy-3-oxobutyl phosphate + 5-amino-6-(D-ribitylamino)uracil = 6,7-dimethyl-8-(1-D-ribityl)lumazine + phosphate + 2 H2O + H(+) [RHEA:26152]

Not placed at a step:
Other members. Genes: CVM73_31415 (A0A2M8R0M5)
